Amino acids and related molecules in Formosa haliotis LMG 28520
Subsystem of EMBL GEMs Formosa haliotis LMG 28520, a genome-scale metabolic model of Formosa haliotis LMG 28520. It holds 9 reactions and 6 genes.
The model file names no subsystems; reactions are grouped by the subsystem or pathway that their identifiers have in BiGG, VMH, KEGG or MetaCyc, so a group may be only a fragment of its pathway.

- (R)-2,3-Dihydroxy-3-methylpentanoate -> H2O + R 2 Oxo 3 methylpentanoate in the cytosol. Dihydroxy acid dehydratase  2 3 dihydroxy 3 methylpentanoate, no gene assigned.
- H2O + L-Isoleucine + NAD+ <-> H+ + NADH + Ammonium + R 2 Oxo 3 methylpentanoate in the cytosol. Isoleucine dehydrogenase (EC 1.4.1.20, 1.4.1.9), encoded by WP_066219427.1.
- L-Glutamine + 5-[(5-phospho-1-deoxyribulos-1-ylamino)methylideneamino]-1-(5-phosphoribosyl)imidazole-4-carboxamide -> 5-Amino-1-(5-Phospho-D-ribosyl)imidazole-4-carboxamide + D-erythro-1-(Imidazol-4-yl)glycerol 3-phosphate + L-Glutamate + 2 H+ in the cytosol. Imidazole glycerol 3 phosphate synthase (EC 2.4.2.-, 4.1.3.-, 4.3.2.), encoded by WP_066218070.1.
- H2O + 4-Imidazolone-5-propanoate -> N-Formimidoyl-L-glutamate in the cytosol. Imidazolonepropionase (EC 3.5.2, 3.5.2.7), encoded by WP_066218749.1.
- CoA + NAD+ + S Methylmalonate semialdehyde -> CO2 + NADH + Propanoyl-CoA in the cytosol. Methylmalonate semialdehyde dehydrogenase  acylating, no gene assigned.
- Carbamoyl phosphate + L Ornithine <-> L-Citrulline + H+ + Phosphate in the cytosol. Ornithine carbamoyltransferase (EC 2.1.3.3), encoded by WP_066223916.1.
- L-Cysteine + H2O -> H+ + Hydrogen sulfide + Ammonium + Pyruvate in the cytosol. Tryptophanase  L cysteine (EC 4.4.1.1, 4.4.1.28, 4.4.1.8), encoded by WP_066225505.1.
- Reduced thioredoxin + L Methionine S oxide -> H2O + L-Methionine + Oxidized thioredoxin in the cytosol. L methionine S oxide reductase  trdrd (EC 1.8.4.13, 1.8.4.14), encoded by WP_066221749.1.
- Hydrogen peroxide + L-Methionine -> H2O + L Methionine S oxide in the cytosol. L methionine S oxide reductase  H2O2, encoded by WP_066221749.1.